AGORA2 Bacteroides uniformis ERR2230160: Transport, periplasmatic (part 2 of 2)
Organism: Bacteroides uniformis ERR2230160
258 reactions.

127. Glycyl-L-tyrosine diffusion extracellular to periplasm (GLYTYRtex)
   Glycyl-L-tyrosine [extracellular space] <=> Glycyl-L-tyrosine [periplasm]

128. Glycyl-L-tyrosine transport via ABC system, periplasmatic (GLYTYRabcpp)
   ATP [cytosol] + Glycyl-L-tyrosine [periplasm] + Water [cytosol] => ADP [cytosol] + Glycyl-L-tyrosine [cytosol] + proton [cytosol] + hydrogenphosphate [cytosol]

129. Guanosine diffusion extracellular to periplasm (GSNtex)
   Guanosine [extracellular space] <=> Guanosine [periplasm]

130. Guanosine Transport in via Proton Symport Reversible, periplasmatic (GSNt2rpp)
   Guanosine [periplasm] + proton [periplasm] <=> Guanosine [cytosol] + proton [cytosol]

131. Water diffusion extracellular to periplasm (H2Otex)
   Water [extracellular space] <=> Water [periplasm]

132. H2O Transport via Diffusion, periplasmatic (H2Otpp)
   Water [periplasm] <=> Water [cytosol]

133. hydrogen transport, periplasmatic (H2tdpp)
   Hydrogen [cytosol] <=> Hydrogen [periplasm]

134. Hydrogen diffusion extracellular to periplasm (H2tex)
   Hydrogen [extracellular space] <=> Hydrogen [periplasm]

135. Mercury (Hg+2) ABC transporter, periplasmatic (HG2abcpp)
   ATP [cytosol] + Water [cytosol] + Hg2+ [cytosol] => ADP [cytosol] + proton [cytosol] + Hg2+ [periplasm] + hydrogenphosphate [cytosol]

136. Hg2+ diffusion extracellular to periplasm (HG2tex)
   Hg2+ [extracellular space] <=> Hg2+ [periplasm]

137. proton diffusion extracellular to periplasm (Htex)
   proton [extracellular space] <=> proton [periplasm]

138. L-isoleucine diffusion extracellular to periplasm (ILE_Ltex)
   L-isoleucine [extracellular space] <=> L-isoleucine [periplasm]

139. L-isoleucine transport via ABC system, periplasmatic (ILEabcpp)
   ATP [cytosol] + Water [cytosol] + L-isoleucine [periplasm] => ADP [cytosol] + proton [cytosol] + L-isoleucine [cytosol] + hydrogenphosphate [cytosol]

140. Indole diffusion extracellular to periplasm (INDOLEtex)
   Indole [extracellular space] <=> Indole [periplasm]

141. Indole transport via proton symport, reversible, periplasmatic (INDOLEt2rpp)
   proton [periplasm] + Indole [periplasm] <=> proton [cytosol] + Indole [cytosol]

142. Inosine diffusion extracellular to periplasm (INStex)
   Inosine [extracellular space] <=> Inosine [periplasm]

143. Inosine Transport in via Proton Symport, Reversible, periplasmatic (INSt2pp)
   proton [periplasm] + Inosine [periplasm] <=> proton [cytosol] + Inosine [cytosol]

144. Chicory inulin, 30 monosaccharide units (29 fru, 1 glc) on average diffusion extracellular to periplasm (INULINtex)
   Chicory inulin [extracellular space] <=> Chicory inulin [periplasm]

145. Isobutyrate, 2-Methylpropanoate diffusion extracellular to periplasm (ISOBUTtex)
   Isobutyrate, 2-Methylpropanoate [extracellular space] <=> Isobutyrate, 2-Methylpropanoate [periplasm]

146. Isobutyrate transport via proton symport, periplasmatic (ISOBUTt2rpp)
   proton [periplasm] + Isobutyrate, 2-Methylpropanoate [periplasm] <=> proton [cytosol] + Isobutyrate, 2-Methylpropanoate [cytosol]

147. Isocaproate diffusion extracellular to periplasm (ISOCAPRtex)
   Isocaproate [extracellular space] <=> Isocaproate [periplasm]

148. Isocaproate transport via proton symport, periplasmatic (ISOCAPRt2rpp)
   proton [periplasm] + Isocaproate [periplasm] <=> proton [cytosol] + Isocaproate [cytosol]

149. Isovalerate, 3-Methylbutanoate diffusion extracellular to periplasm (ISOVALtex)
   Isovalerate, 3-Methylbutanoate [extracellular space] <=> Isovalerate, 3-Methylbutanoate [periplasm]

150. Isovalerate transport via proton symport, periplasmatic (ISOVALt2rpp)
   proton [periplasm] + Isovalerate, 3-Methylbutanoate [periplasm] <=> proton [cytosol] + Isovalerate, 3-Methylbutanoate [cytosol]

151. Kestopentaose (4 fru, 1 glc inulin-type fructo-oligosaccharide) diffusion extracellular to periplasm (KESTOPTtex)
   Kestopentaose (4 fru, 1 glc inulin-type fructo-oligosaccharide) [extracellular space] <=> Kestopentaose (4 fru, 1 glc inulin-type fructo-oligosaccharide) [periplasm]

152. Kestotetraose (3 fru, 1 glc inulin-type fructo-oligosaccharide) diffusion extracellular to periplasm (KESTOTTRtex)
   Kestotetraose (3 fru, 1 glc inulin-type fructo-oligosaccharide) [extracellular space] <=> Kestotetraose (3 fru, 1 glc inulin-type fructo-oligosaccharide) [periplasm]

153. Kestose (2 fru, 1 glc inulin-type fructo-oligosaccharide) diffusion extracellular to periplasm (KESTOtex)
   Kestose (2 fru, 1 glc inulin-type fructo-oligosaccharide) [extracellular space] <=> Kestose (2 fru, 1 glc inulin-type fructo-oligosaccharide) [periplasm]

154. potassium diffusion extracellular to periplasm (Ktex)
   potassium [extracellular space] <=> potassium [periplasm]

155. potassium transport via uniport reversible (facilitated diffusion), periplasmatic (Kt1rpp)
   potassium [periplasm] <=> potassium [cytosol]

156. potassium proton antiporter irreversible, periplasmatic (Kt3pp)
   proton [periplasm] + potassium [cytosol] => proton [cytosol] + potassium [periplasm]

157. D-lactate diffusion extracellular to periplasm (LAC_Dtex)
   D-lactate [extracellular space] <=> D-lactate [periplasm]

158. D-Lactate Transport via Proton Symport, periplasmatic (D_LACt2pp)
   proton [periplasm] + D-lactate [periplasm] <=> proton [cytosol] + D-lactate [cytosol]

159. Lactose diffusion extracellular to periplasm (LCTStex)
   Lactose [extracellular space] <=> Lactose [periplasm]

160. lactose transport via ABC system (import), periplasmatic (LCTSabcpp)
   ATP [cytosol] + Water [cytosol] + Lactose [periplasm] => ADP [cytosol] + proton [cytosol] + Lactose [cytosol] + hydrogenphosphate [cytosol]

161. L-leucine diffusion extracellular to periplasm (LEU_Ltex)
   L-leucine [extracellular space] <=> L-leucine [periplasm]

162. L-leucine transport via ABC system, periplasmatic (LEUabcpp)
   ATP [cytosol] + Water [cytosol] + L-leucine [periplasm] => ADP [cytosol] + proton [cytosol] + L-leucine [cytosol] + hydrogenphosphate [cytosol]

163. L-leucine reversible transport via proton symport, periplasmatic (LEUt2rpp)
   proton [periplasm] + L-leucine [periplasm] <=> proton [cytosol] + L-leucine [cytosol]

164. Lichenin from Icelandic moss diffusion extracellular to periplasm (LICHNtex)
   Lichenin from Icelandic moss [extracellular space] <=> Lichenin from Icelandic moss [periplasm]

165. Laminaribiose diffusion extracellular to periplasm (LMN2tex)
   Laminaribiose [extracellular space] <=> Laminaribiose [periplasm]

166. laminarin (n=30 repeat units, beta -1,3 glc) diffusion extracellular to periplasm (LMN30tex)
   laminarin (n=30 repeat units, beta -1,3 glc) [extracellular space] <=> laminarin (n=30 repeat units, beta -1,3 glc) [periplasm]

167. L-lysine diffusion extracellular to periplasm (LYS_Ltex)
   L-lysine [extracellular space] <=> L-lysine [periplasm]

168. L-lysine transport out via proton antiport reversible, periplasmatic (LYSt3rpp)
   proton [periplasm] + L-lysine [cytosol] <=> proton [cytosol] + L-lysine [periplasm]

169. maltotriose diffusion extracellular to periplasm (MALTTRtex)
   maltotriose [extracellular space] <=> maltotriose [periplasm]

170. Maltotriose transport via ABC system, periplasmatic (MALTTRabcpp), EC 3.6.3
   ATP [cytosol] + Water [cytosol] + maltotriose [periplasm] => ADP [cytosol] + proton [cytosol] + maltotriose [cytosol] + hydrogenphosphate [cytosol]

171. Maltose diffusion extracellular to periplasm (MALTtex)
   Maltose [extracellular space] <=> Maltose [periplasm]

172. maltose transport via ABC system, periplasmatic (MALTabcpp), EC 3.6.3.19
   ATP [cytosol] + Water [cytosol] + Maltose [periplasm] => ADP [cytosol] + proton [cytosol] + Maltose [cytosol] + hydrogenphosphate [cytosol]

173. mannotriose (beta-1,4) diffusion extracellular to periplasm (MANTRtex)
   mannotriose (beta-1,4) [extracellular space] <=> mannotriose (beta-1,4) [periplasm]

174. mannotriose transport via ABC transporter, periplasmatic (MANTRabcpp)
   ATP [cytosol] + Water [cytosol] + mannotriose (beta-1,4) [periplasm] => ADP [cytosol] + proton [cytosol] + mannotriose (beta-1,4) [cytosol] + hydrogenphosphate [cytosol]

175. D-Mannose diffusion extracellular to periplasm (MANtex)
   D-Mannose [extracellular space] <=> D-Mannose [periplasm]

176. mannose transport via ABC transporter, periplasmatic (MANabcpp)
   ATP [cytosol] + Water [cytosol] + D-Mannose [periplasm] => ADP [cytosol] + proton [cytosol] + D-Mannose [cytosol] + hydrogenphosphate [cytosol]

177. Melibiose diffusion extracellular to periplasm (MELIBtex)
   Melibiose [extracellular space] <=> Melibiose [periplasm]

178. melibiose transport via ABC system (import), periplasmatic (MELIBabcpp)
   ATP [cytosol] + Water [cytosol] + Melibiose [periplasm] => ADP [cytosol] + proton [cytosol] + Melibiose [cytosol] + hydrogenphosphate [cytosol]

179. methanol diffusion extracellular to periplasm (MEOHtex)
   methanol [extracellular space] <=> methanol [periplasm]

180. Methanol Diffusion, periplasmatic (MEOHt2pp)
   methanol [periplasm] <=> methanol [cytosol]

181. L-methionyl-L-alanine diffusion extracellular to periplasm (METALAtex)
   L-methionyl-L-alanine [extracellular space] <=> L-methionyl-L-alanine [periplasm]

182. L-methionyl-L-alanine transport via ABC system, periplasmatic (METALAabcpp)
   ATP [cytosol] + Water [cytosol] + L-methionyl-L-alanine [periplasm] => ADP [cytosol] + proton [cytosol] + L-methionyl-L-alanine [cytosol] + hydrogenphosphate [cytosol]

183. magnesium diffusion extracellular to periplasm (MG2tex)
   magnesium [extracellular space] <=> magnesium [periplasm]

184. magnesium transport via ABC system, periplasmatic (MG2abcpp)
   ATP [cytosol] + Water [cytosol] + magnesium [periplasm] => ADP [cytosol] + proton [cytosol] + magnesium [cytosol] + hydrogenphosphate [cytosol]

185. Mn2+ diffusion extracellular to periplasm (MN2tex)
   Mn2+ [extracellular space] <=> Mn2+ [periplasm]

186. manganese transport in via proton symport, periplasmatic (MNt2pp)
   proton [periplasm] + Mn2+ [periplasm] => proton [cytosol] + Mn2+ [cytosol]

187. Menaquinone 7 diffusion extracellular to periplasm (MQN7tex)
   Menaquinone 7 [extracellular space] <=> Menaquinone 7 [periplasm]

188. Menaquinone secretion (menaquinone 7), periplasmatic (MK7tepp)
   Menaquinone 7 [periplasm] => Menaquinone 7 [cytosol]

189. Sodium diffusion extracellular to periplasm (NA1tex)
   Sodium [extracellular space] <=> Sodium [periplasm]

190. Sodium Proton Antiporter (H:Na Is 1:1), periplasmatic (NAt3_1pp)
   proton [periplasm] + Sodium [cytosol] <=> proton [cytosol] + Sodium [periplasm]

191. Transport of Ammonium ion, periplasmatic (NH4tbpp)
   Ammonium [periplasm] <=> Ammonium [cytosol]

192. Ammonium diffusion extracellular to periplasm (NH4tex)
   Ammonium [extracellular space] <=> Ammonium [periplasm]

193. O2 transport in via diffusion, periplasmatic (O2t5ipp)
   O2 [periplasm] => O2 [cytosol]

194. O2 diffusion extracellular to periplasm (O2tex)
   O2 [extracellular space] <=> O2 [periplasm]

195. phenylacetate diffusion extracellular to periplasm (PACtex)
   phenylacetate [extracellular space] <=> phenylacetate [periplasm]

196. phenylacetate transport in via proton symporter, periplasmatic (PACt2rpp)
   proton [periplasm] + phenylacetate [periplasm] <=> proton [cytosol] + phenylacetate [cytosol]

197. Lead diffusion extracellular to periplasm (PBtex)
   Lead [extracellular space] <=> Lead [periplasm]

198. Lead (Pb+2) ABC transporter, periplasmatic (PBtpp)
   ATP [cytosol] + Water [cytosol] + Lead [cytosol] => ADP [cytosol] + proton [cytosol] + Lead [periplasm] + hydrogenphosphate [cytosol]

199. Protoheme diffusion extracellular to periplasm (PHEMEtex)
   Protoheme [extracellular space] <=> Protoheme [periplasm]

200. Heme transport via ABC system, periplasmatic (HEMEtipp)
   ATP [cytosol] + Water [cytosol] + Protoheme [periplasm] => ADP [cytosol] + proton [cytosol] + Protoheme [cytosol] + hydrogenphosphate [cytosol]

201. L-phenylalanine diffusion extracellular to periplasm (PHE_Ltex)
   L-phenylalanine [extracellular space] <=> L-phenylalanine [periplasm]

202. L-phenylalanine reversible transport via proton symport, periplasmatic (PHEt2rpp)
   proton [periplasm] + L-phenylalanine [periplasm] <=> proton [cytosol] + L-phenylalanine [cytosol]

203. phosphate transport via ABC system, periplasmatic (PIabcpp)
   ATP [cytosol] + Water [cytosol] + hydrogenphosphate [periplasm] => ADP [cytosol] + proton [cytosol] + 2 hydrogenphosphate [cytosol]

204. PIt6b irreversible, periplasmatic (PIt6bipp)
   proton [periplasm] + hydrogenphosphate [periplasm] => proton [cytosol] + hydrogenphosphate [cytosol]

205. PIt7ir, periplasmatic (PIt7irpp)
   3 Sodium [periplasm] + hydrogenphosphate [periplasm] => 3 Sodium [cytosol] + hydrogenphosphate [cytosol]

206. hydrogenphosphate diffusion extracellular to periplasm (PItex)
   hydrogenphosphate [extracellular space] <=> hydrogenphosphate [periplasm]

207. Propionate transport via proton symport reversible, periplasmatic (PPAt2rpp)
   proton [cytosol] + Propionate [cytosol] <=> proton [periplasm] + Propionate [periplasm]

208. propionate diffusion extracellular to periplasm (PPAtex)
   Propionate [extracellular space] <=> Propionate [periplasm]

209. Diphosphate export via proton symport, periplasmatic (PPIt2epp)
   proton [cytosol] + Diphosphate [cytosol] => proton [periplasm] + Diphosphate [periplasm]

210. Diphosphate diffusion extracellular to periplasm (PPItex)
   Diphosphate [extracellular space] <=> Diphosphate [periplasm]

211. D-Psicose diffusion extracellular to periplasm (PSICS_Dtex)
   D-Psicose [extracellular space] <=> D-Psicose [periplasm]

212. D-Psicose transport via ABC system, periplasmatic (PSICSabcpp)
   ATP [cytosol] + Water [cytosol] + D-Psicose [periplasm] => ADP [cytosol] + proton [cytosol] + hydrogenphosphate [cytosol] + D-Psicose [cytosol]

213. Putrescine diffusion extracellular to periplasm (PTRCtex)
   Putrescine [extracellular space] <=> Putrescine [periplasm]

214. Putrescine-ABC transport, periplasmatic (PTRCabcpp), EC 3.6.3.31
   ATP [cytosol] + Water [cytosol] + Putrescine [periplasm] => ADP [cytosol] + proton [cytosol] + hydrogenphosphate [cytosol] + Putrescine [cytosol]

215. pullulan (n=1200 repeat units, alpha-1,4 and alph-1,6 bounds) diffusion extracellular to periplasm (PULLULAN1200tex)
   pullulan (n=1200 repeat units, alpha-1,4 and alph-1,6 bounds) [extracellular space] <=> pullulan (n=1200 repeat units, alpha-1,4 and alph-1,6 bounds) [periplasm]

216. Raffinose diffusion extracellular to periplasm (RAFFINtex)
   Raffinose [extracellular space] <=> Raffinose [periplasm]

217. raffinose transport via ABC system (import), periplasmatic (RAFFabcpp)
   ATP [cytosol] + Water [cytosol] + Raffinose [periplasm] => ADP [cytosol] + proton [cytosol] + hydrogenphosphate [cytosol] + Raffinose [cytosol]

218. D-ribose diffusion extracellular to periplasm (RIB_Dtex)
   D-ribose [extracellular space] <=> D-ribose [periplasm]

219. D-ribose transport via ABC system, periplasmatic (RIBabcpp), EC 3.6.3.17
   ATP [cytosol] + Water [cytosol] + D-ribose [periplasm] => ADP [cytosol] + proton [cytosol] + hydrogenphosphate [cytosol] + D-ribose [cytosol]

220. L-Rhamnose diffusion extracellular to periplasm (RMNtex)
   L-Rhamnose [extracellular space] <=> L-Rhamnose [periplasm]

221. L-rhamnose transport via proton symport, periplasmatic (RMNt2pp)
   proton [periplasm] + L-Rhamnose [periplasm] <=> proton [cytosol] + L-Rhamnose [cytosol]

222. L-serine diffusion extracellular to periplasm (SER_Ltex)
   L-serine [extracellular space] <=> L-serine [periplasm]

223. L-serine reversible transport via proton symport, periplasmatic (SERt2rpp)
   proton [periplasm] + L-serine [periplasm] <=> proton [cytosol] + L-serine [cytosol]

224. Siroheme diffusion extracellular to periplasm (SHEMEtex)
   Siroheme [extracellular space] <=> Siroheme [periplasm]

225. Siroheme transport via ABC system, periplasmatic (SHEMEabcpp)
   ATP [cytosol] + Water [cytosol] + Siroheme [periplasm] => ADP [cytosol] + proton [cytosol] + hydrogenphosphate [cytosol] + Siroheme [cytosol]

226. sulfate diffusion extracellular to periplasm (SO4tex)
   sulfate [extracellular space] <=> sulfate [periplasm]

227. sulfate transport in via proton symport, periplasmatic (SO4t2pp)
   proton [periplasm] + sulfate [periplasm] <=> proton [cytosol] + sulfate [cytosol]

228. Spermidine diffusion extracellular to periplasm (SPMDtex)
   Spermidine [extracellular space] <=> Spermidine [periplasm]

229. spermidine transport via ABC system, periplasmatic (SPMDabcpp), EC 3.6.3.31
   ATP [cytosol] + Water [cytosol] + Spermidine [periplasm] => ADP [cytosol] + proton [cytosol] + hydrogenphosphate [cytosol] + Spermidine [cytosol]

230. Stachyose diffusion extracellular to periplasm (STYStex)
   Stachyose [extracellular space] <=> Stachyose [periplasm]

231. stachyose transport via ABC system (import), periplasmatic (STYSabcpp)
   ATP [cytosol] + Water [cytosol] + Stachyose [periplasm] => ADP [cytosol] + proton [cytosol] + hydrogenphosphate [cytosol] + Stachyose [cytosol]

232. Succinate diffusion extracellular to periplasm (SUCCtex)
   Succinate [extracellular space] <=> Succinate [periplasm]

233. succinate transport via proton symport, periplasmatic (SUCCt2rpp)
   proton [periplasm] + Succinate [periplasm] <=> proton [cytosol] + Succinate [cytosol]

234. Sucrose diffusion extracellular to periplasm (SUCRtex)
   Sucrose [extracellular space] <=> Sucrose [periplasm]

235. sucrose transport in via proton symport, periplasmatic (SUCRt2pp)
   proton [periplasm] + Sucrose [periplasm] => proton [cytosol] + Sucrose [cytosol]

236. L-threonine diffusion extracellular to periplasm (THR_Ltex)
   L-threonine [extracellular space] <=> L-threonine [periplasm]

237. L-threonine reversible transport via proton symport, periplasmatic (THRt2rpp)
   proton [periplasm] + L-threonine [periplasm] <=> proton [cytosol] + L-threonine [cytosol]

238. Thymidine diffusion extracellular to periplasm (THYMDtex)
   Thymidine [extracellular space] <=> Thymidine [periplasm]

239. Thymidine Transport in via Proton Symport Reversible, periplasmatic (THMDt2rpp)
   proton [periplasm] + Thymidine [periplasm] <=> proton [cytosol] + Thymidine [cytosol]

240. L-tryptophan diffusion extracellular to periplasm (TRP_Ltex)
   L-tryptophan [extracellular space] <=> L-tryptophan [periplasm]

241. L-tryptophan reversible transport via proton symport, periplasmatic (TRPt2rpp)
   proton [periplasm] + L-tryptophan [periplasm] <=> proton [cytosol] + L-tryptophan [cytosol]

242. tetradecanoate (n-C14:0) diffusion extracellular to periplasm (TTDCAtex)
   tetradecanoate (n-C14:0) [extracellular space] <=> tetradecanoate (n-C14:0) [periplasm]

243. Tetradecanoate transport via proton symport, periplasmatic (TTDCAt2pp)
   proton [periplasm] + tetradecanoate (n-C14:0) [periplasm] => proton [cytosol] + tetradecanoate (n-C14:0) [cytosol]

244. Tyr-194 of apo-glycogenin protein (primer for glycogen synthesis) diffusion extracellular to periplasm (TYR_GGNtex)
   Tyr-194 of apo-glycogenin protein (primer for glycogen synthesis) [extracellular space] <=> Tyr-194 of apo-glycogenin protein (primer for glycogen synthesis) [periplasm]

245. L-tyrosine diffusion extracellular to periplasm (TYR_Ltex)
   L-tyrosine [extracellular space] <=> L-tyrosine [periplasm]

246. L-tyrosine reversible transport via proton symport, periplasmatic (TYRt2rpp)
   proton [periplasm] + L-tyrosine [periplasm] <=> proton [cytosol] + L-tyrosine [cytosol]

247. Uridine diffusion extracellular to periplasm (URItex)
   Uridine [extracellular space] <=> Uridine [periplasm]

248. Uridine Transport in via Proton Symport Reversible, periplasmatic (URIt2rpp)
   proton [periplasm] + Uridine [periplasm] <=> proton [cytosol] + Uridine [cytosol]

249. L-valine diffusion extracellular to periplasm (VAL_Ltex)
   L-valine [extracellular space] <=> L-valine [periplasm]

250. L-valine transport via ABC system, periplasmatic (VALabcpp)
   ATP [cytosol] + Water [cytosol] + L-valine [periplasm] => ADP [cytosol] + proton [cytosol] + hydrogenphosphate [cytosol] + L-valine [cytosol]

251. L-valine reversible transport via proton symport, periplasmatic (VALt2rpp)
   proton [periplasm] + L-valine [periplasm] <=> proton [cytosol] + L-valine [cytosol]

252. Oat spelt xylan, MW 79200 (DOI: 10.1002/masy.200551405) = 528 xyl_D diffusion extracellular to periplasm (XYLANtex)
   Oat spelt xylan [extracellular space] <=> Oat spelt xylan [periplasm]

253. Xyluglucan, PMID:16663672, Fry SC 1989. 600 glc_D, 360 xyl_D, 108 gal, 60 fuc_L, 6 arab_L diffusion extracellular to periplasm (XYLUGLCtex)
   Xyloglucan [extracellular space] <=> Xyloglucan [periplasm]

254. aldehydo-D-xylose diffusion extracellular to periplasm (XYL_Dtex)
   aldehydo-D-xylose [extracellular space] <=> aldehydo-D-xylose [periplasm]

255. D-xylose transport via ABC system, periplasmatic (XYLabcpp)
   ATP [cytosol] + Water [cytosol] + aldehydo-D-xylose [periplasm] => ADP [cytosol] + proton [cytosol] + hydrogenphosphate [cytosol] + aldehydo-D-xylose [cytosol]

256. D-Xylose Reversible Transport, periplasmatic (XYLtpp)
   aldehydo-D-xylose [periplasm] <=> aldehydo-D-xylose [cytosol]

257. Zinc diffusion extracellular to periplasm (ZN2tex)
   Zinc [extracellular space] <=> Zinc [periplasm]

258. zinc transport via ABC system, periplasmatic (ZNabcpp), EC 3.6.3.5
   ATP [cytosol] + Water [cytosol] + Zinc [periplasm] => ADP [cytosol] + proton [cytosol] + hydrogenphosphate [cytosol] + Zinc [cytosol]